External stimuli response > temperature > heat response
Ceratophyllum demersum, MapMan bin assignment (PLAZA 5.0)

Identifier: 26.4.2
Parent bin: External stimuli response > temperature
Child terms with annotated genes: External stimuli response > temperature > heat response > transcriptional regulator (HsfA1) (2); External stimuli response > temperature > heat response > monogalactosyldiacylglycerol lipase (HIL1) (2); External stimuli response > temperature > heat response > cytosolic chaperone (Hsp101) (1); External stimuli response > temperature > heat response > organellar chaperone (Clp-p/Clp-m) (2)

External stimuli response > temperature > heat response > transcriptional regulator (HsfA1) (2):
CDE06G1653, CDE12G0213

External stimuli response > temperature > heat response > monogalactosyldiacylglycerol lipase (HIL1) (2):
CDE05G1749, CDE05G1922

External stimuli response > temperature > heat response > cytosolic chaperone (Hsp101) (1):
CDE08G0638

External stimuli response > temperature > heat response > organellar chaperone (Clp-p/Clp-m) (2):
CDE02G3809 CDE04G1862
